# Protein modification > glycosylation > N-linked glycosylation > complex N-glycan maturation > N-acetylglucosamine transferase (GnT-I)

Organism: Magnolia biondii
Source: MapMan bin assignment (PLAZA 5.0)

Genes assigned to this bin (1):
- MBI05_g33297_MAGBIO

Identifier: 18.1.1.6.5
Parent bin: Protein modification > glycosylation > N-linked glycosylation > complex N-glycan maturation
